7,8-dihydroneopterin triphosphate biosynthesis in Gluconobacter kanchanaburiensis NBRC 103587

Class: Cofactor biosynthesis. Proteins placed by automatic annotation (unreviewed entries).

Sub-pathway: 7,8-dihydroneopterin triphosphate from GTP
Step 1 of 1: GTP cyclohydrolase I (EC 3.5.4.16). Genes: folE (GKA01_19610, A0A511B8X0)
  GTP + H2O = 7,8-dihydroneopterin 3'-triphosphate + formate + H(+) [RHEA:17473]
